MapMan bin: Solute transport > carrier-mediated transport > BART superfamily > AEC family > auxin transporter (PILS)
Species: Zea mays
Database: MapMan bin assignment (MapMan store resource 537)
Identifier: 24.2.5.2.2
Parent bin: Solute transport > carrier-mediated transport > BART superfamily > AEC family

Genes assigned to this bin (11):
LOC100281987, LOC103632939, LOC103642618, LOC103649399, LOC103651075, LOC103651851, Zm00001d007109, Zm00001d020488, Zm00001d021413, Zm00001d025364, Zm00001d032590
